Pathway: Aminoacyl-tRNA biosynthesis - Candidatus Arthromitus sp. SFB-rat-Yit
KEGG pathway asb00970
Organism: Candidatus Arthromitus sp. SFB-rat-Yit (Prokaryotes > Bacteria > Clostridia > Neoarthromitus)
Projected from a reference pathway through KEGG orthologs, so not all of it need apply to this organism.
Class: Genetic Information Processing > Translation

[Reactions]
L-Tyrosine => L-Tyrosyl-tRNA(Tyr). ATP + L-Tyrosine + tRNA(Tyr) <=> AMP + Diphosphate + L-Tyrosyl-tRNA(Tyr) (R02918, EC 6.1.1.1). Catalysed by tyrosyl-tRNA synthetase: tyrS (RATSFB_1170).
L-Alanine => L-Alanyl-tRNA. ATP + L-Alanine + tRNA(Ala) <=> AMP + Diphosphate + L-Alanyl-tRNA (R03038, EC 6.1.1.7). Catalysed by alanyl-tRNA synthetase: alaS (RATSFB_0700).
L-Arginine => L-Arginyl-tRNA(Arg). ATP + L-Arginine + tRNA(Arg) <=> AMP + Diphosphate + L-Arginyl-tRNA(Arg) (R03646, EC 6.1.1.19). Catalysed by arginyl-tRNA synthetase: argS (RATSFB_1052).
L-Asparagine => L-Asparaginyl-tRNA(Asn). ATP + L-Asparagine + tRNA(Asn) <=> AMP + Diphosphate + L-Asparaginyl-tRNA(Asn) (R03648, EC 6.1.1.22). Catalysed by asparaginyl-tRNA synthetase: asnC (RATSFB_1289).
L-Cysteine => L-Cysteinyl-tRNA(Cys). ATP + L-Cysteine + tRNA(Cys) <=> AMP + Diphosphate + L-Cysteinyl-tRNA(Cys) (R03650, EC 6.1.1.16). Catalysed by cysteinyl-tRNA synthetase: cysS (RATSFB_1244).
L-Glutamine => Glutaminyl-tRNA. ATP + L-Glutamine + tRNA(Gln) <=> AMP + Diphosphate + Glutaminyl-tRNA (R03652, EC 6.1.1.18). Catalysed by glutaminyl-tRNA synthetase: glnS (RATSFB_0176).
Glycine => Glycyl-tRNA(Gly). ATP + Glycine + tRNA(Gly) <=> AMP + Diphosphate + Glycyl-tRNA(Gly) (R03654, EC 6.1.1.14). Catalysed by glycyl-tRNA synthetase: glyS (RATSFB_1257).
L-Histidine => L-Histidyl-tRNA(His). ATP + L-Histidine + tRNA(His) <=> AMP + Diphosphate + L-Histidyl-tRNA(His) (R03655, EC 6.1.1.21). Catalysed by histidyl-tRNA synthetase: hisS (RATSFB_0715).
L-Isoleucine => L-Isoleucyl-tRNA(Ile). ATP + L-Isoleucine + tRNA(Ile) <=> AMP + Diphosphate + L-Isoleucyl-tRNA(Ile) (R03656, EC 6.1.1.5). Catalysed by isoleucyl-tRNA synthetase: ileS (RATSFB_0184).
L-Leucine => L-Leucyl-tRNA. ATP + L-Leucine + tRNA(Leu) <=> AMP + Diphosphate + L-Leucyl-tRNA (R03657, EC 6.1.1.4). Catalysed by leucyl-tRNA synthetase: leuS (RATSFB_1159).
L-Lysine => L-Lysyl-tRNA. ATP + L-Lysine + tRNA(Lys) <=> AMP + Diphosphate + L-Lysyl-tRNA (R03658, EC 6.1.1.6). Catalysed by lysyl-tRNA synthetase, class II: lysS (RATSFB_1266).
L-Methionine => L-Methionyl-tRNA. ATP + L-Methionine + tRNA(Met) <=> AMP + Diphosphate + L-Methionyl-tRNA (R03659, EC 6.1.1.10). Catalysed by methionyl-tRNA synthetase: metG (RATSFB_1315).
L-Methionyl-tRNA + 10-Formyltetrahydrofolate <=> Tetrahydrofolate + N-Formylmethionyl-tRNA (R03940, EC 2.1.2.9). Catalysed by methionyl-tRNA formyltransferase: fmt (RATSFB_0498).
L-Phenylalanine => L-Phenylalanyl-tRNA(Phe). ATP + L-Phenylalanine + tRNA(Phe) <=> AMP + Diphosphate + L-Phenylalanyl-tRNA(Phe) (R03660, EC 6.1.1.20). Catalysed by phenylalanyl-tRNA synthetase alpha chain: pheS (RATSFB_0388); phenylalanyl-tRNA synthetase beta chain: pheT (RATSFB_0389).
L-Proline => L-Prolyl-tRNA(Pro). ATP + L-Proline + tRNA(Pro) <=> AMP + Diphosphate + L-Prolyl-tRNA(Pro) (R03661, EC 6.1.1.15). Catalysed by prolyl-tRNA synthetase: proS (RATSFB_0029).
L-Serine => L-Seryl-tRNA(Ser). ATP + L-Serine + tRNA(Ser) <=> AMP + Diphosphate + L-Seryl-tRNA(Ser) (R03662, EC 6.1.1.11). Catalysed by seryl-tRNA synthetase: serS (RATSFB_0008).
L-Threonine => L-Threonyl-tRNA(Thr). ATP + L-Threonine + tRNA(Thr) <=> AMP + Diphosphate + L-Threonyl-tRNA(Thr) (R03663, EC 6.1.1.3). Catalysed by threonyl-tRNA synthetase: thrS (RATSFB_0352).
L-Tryptophan => L-Tryptophanyl-tRNA(Trp). ATP + L-Tryptophan + tRNA(Trp) <=> AMP + Diphosphate + L-Tryptophanyl-tRNA(Trp) (R03664, EC 6.1.1.2). Catalysed by tryptophanyl-tRNA synthetase: trpS (RATSFB_1162).
L-Valine => L-Valyl-tRNA(Val). ATP + L-Valine + tRNA(Val) <=> AMP + Diphosphate + L-Valyl-tRNA(Val) (R03665, EC 6.1.1.9). Catalysed by valyl-tRNA synthetase: valS (RATSFB_0906).
L-Aspartate => L-Aspartyl-tRNA(Asp). tRNA(Asp) + L-Aspartate + ATP <=> L-Aspartyl-tRNA(Asp) + Diphosphate + AMP (R05577, EC 6.1.1.12). Catalysed by aspartyl-tRNA synthetase: aspS (RATSFB_0714).
L-Glutamate => L-Glutamyl-tRNA(Glu). tRNA(Glu) + L-Glutamate + ATP <=> L-Glutamyl-tRNA(Glu) + Diphosphate + AMP (R05578, EC 6.1.1.17). Catalysed by glutamyl-tRNA synthetase: gltX (RATSFB_1043).
L-Serine => L-Seryl-tRNA(Sec). ATP + L-Serine + tRNA(Sec) <=> AMP + Diphosphate + L-Seryl-tRNA(Sec) (R08218, EC 6.1.1.11). Catalysed by seryl-tRNA synthetase: serS.
L-Seryl-tRNA(Sec) => L-Selenocysteinyl-tRNA(Sec). L-Seryl-tRNA(Sec) + Selenophosphoric acid <=> L-Selenocysteinyl-tRNA(Sec) + Orthophosphate (R08219, EC 2.9.1.1). Catalysed by L-seryl-tRNA(Ser) seleniumtransferase: selA (RATSFB_0346).

[Other genes on the map]
RATSFB_tRNA02: tRNA-Ala [K14218]
RATSFB_tRNA06: tRNA-Arg [K14219]
RATSFB_tRNA05: tRNA-Arg [K14219]
RATSFB_tRNA21: tRNA-Arg [K14219]
RATSFB_tRNA27: tRNA-Arg [K14219]
RATSFB_tRNA10: tRNA-Asn [K14220]
RATSFB_tRNA11: tRNA-Asn [K14220]
RATSFB_tRNA25: tRNA-Asp [K14221]
RATSFB_tRNA38: tRNA-Asp [K14221]
RATSFB_tRNA23: tRNA-Cys [K14222]
RATSFB_tRNA16: tRNA-Gln [K14223]
RATSFB_tRNA36: tRNA-Glu [K14224]
RATSFB_tRNA39: tRNA-Glu [K14224]
RATSFB_tRNA19: tRNA-Gly [K14225]
RATSFB_tRNA14: tRNA-Gly [K14225]
RATSFB_tRNA20: tRNA-Gly [K14225]
RATSFB_tRNA15: tRNA-His [K14226]
RATSFB_tRNA35: tRNA-Leu [K14228]
RATSFB_tRNA09: tRNA-Leu [K14228]
RATSFB_tRNA12: tRNA-Leu [K14228]
RATSFB_tRNA18: tRNA-Leu [K14228]
RATSFB_tRNA08: tRNA-Lys [K14229]
RATSFB_tRNA17: tRNA-Lys [K14229]
RATSFB_tRNA33: tRNA-Met [K14230]
RATSFB_tRNA34: tRNA-Met [K14230]
RATSFB_tRNA01: tRNA-Met [K14230]
RATSFB_tRNA22: tRNA-Phe [K14231]
RATSFB_tRNA24: tRNA-Phe [K14231]
RATSFB_tRNA13: tRNA-Pro [K14232]
RATSFB_tRNA04: tRNA-Ser [K14233]
RATSFB_tRNA07: tRNA-Ser [K14233]
RATSFB_tRNA03: tRNA-Ser [K14233]
RATSFB_tRNA29: tRNA-Thr [K14234]
RATSFB_tRNA32: tRNA-Thr [K14234]
RATSFB_tRNA28: tRNA-Trp [K14235]
RATSFB_tRNA31: tRNA-Tyr [K14236]
RATSFB_tRNA37: tRNA-Val [K14237]
RATSFB_tRNA30: tRNA-Val [K14237]
RATSFB_tRNA26: tRNA-Sec [K14238]
